A KEGG organism pathway
Organism: Methanothrix thermoacetophila (Prokaryotes > Archaea > Methanobacteriota > Methanothrix)
Derived from the reference map by orthology, which does not show that the pathway is active here.

Reactions
D-Glutamine => D-Glutamate. D-Glutamine + H2O <=> D-Glutamate + Ammonia (R01579, EC 3.5.1.2). Catalysed by phosphoribosylformylglycinamidine synthase subunit PurQ / glutaminase: Mthe_0098.
LL-2,6-Diaminoheptanedioate <=> meso-2,6-Diaminoheptanedioate (R02735, EC 5.1.1.7). Catalysed by diaminopimelate epimerase: Mthe_0454.
meso-2,6-Diaminoheptanedioate => L-Lysine. meso-2,6-Diaminoheptanedioate <=> L-Lysine + CO2 (R00451, EC 4.1.1.20). Catalysed by diaminopimelate decarboxylase: Mthe_0745.

The pathway described above: D-Amino acid metabolism - Methanothrix thermoacetophila
KEGG pathway mtp00470
Class: Metabolism > Metabolism of other amino acids
